Photosynthesis > photophosphorylation > chlororespiration > NADH dehydrogenase-like (NDH) complex
Eucalyptus grandis, MapMan bin assignment (PLAZA 5.0)

Identifier: 1.1.8.1
Parent bin: Photosynthesis > photophosphorylation > chlororespiration
Child terms with annotated genes: Photosynthesis > photophosphorylation > chlororespiration > NADH dehydrogenase-like (NDH) complex > membrane subcomplex M (1); Photosynthesis > photophosphorylation > chlororespiration > NADH dehydrogenase-like (NDH) complex > subcomplex A (6); Photosynthesis > photophosphorylation > chlororespiration > NADH dehydrogenase-like (NDH) complex > subcomplex B (7); Photosynthesis > photophosphorylation > chlororespiration > NADH dehydrogenase-like (NDH) complex > lumen subcomplex L (8); Photosynthesis > photophosphorylation > chlororespiration > NADH dehydrogenase-like (NDH) complex > electron donor-binding subcomplex E (4); Photosynthesis > photophosphorylation > chlororespiration > NADH dehydrogenase-like (NDH) complex > assembly and maintenance (16)

Photosynthesis > photophosphorylation > chlororespiration > NADH dehydrogenase-like (NDH) complex > membrane subcomplex M (1):
Eucgr.A02745

Photosynthesis > photophosphorylation > chlororespiration > NADH dehydrogenase-like (NDH) complex > subcomplex A (6):
LOC104453690, Eucgr.A02747, LOC104422340, LOC104450545, Eucgr.I00205, Eucgr.A02746

Photosynthesis > photophosphorylation > chlororespiration > NADH dehydrogenase-like (NDH) complex > subcomplex B (7):
- Eucgr.F02062
- LOC104425265 (photosynthetic NDH subunit of subcomplex B 2, chloroplastic)
- LOC104425983 (photosynthetic NDH subunit of subcomplex B 4, chloroplastic)
- LOC104425984 (hypothetical protein)
- LOC104449901 (photosynthetic NDH subunit of subcomplex B 3, chloroplastic)
- LOC104450626 (photosynthetic NDH subunit of subcomplex B 1, chloroplastic)
- LOC104456142 (photosynthetic NDH subunit of subcomplex B 5, chloroplastic)

Photosynthesis > photophosphorylation > chlororespiration > NADH dehydrogenase-like (NDH) complex > lumen subcomplex L (8):
- Eucgr.L02948
- Eucgr.L03253
- LOC104415657 (photosynthetic NDH subunit of lumenal location 5, chloroplastic)
- LOC104418238 (photosynthetic NDH subunit of lumenal location 4, chloroplastic)
- LOC104431277 (photosynthetic NDH subunit of lumenal location 2, chloroplastic)
- LOC104434228 (peptidyl-prolyl cis-trans isomerase)
- LOC104448352 (photosynthetic NDH subunit of lumenal location 3, chloroplastic)
- LOC104454269 (photosynthetic NDH subunit of lumenal location 1, chloroplastic)

Photosynthesis > photophosphorylation > chlororespiration > NADH dehydrogenase-like (NDH) complex > electron donor-binding subcomplex E (4):
- LOC104433920 (NAD(P)H-quinone oxidoreductase subunit T, chloroplastic)
- LOC104437926 (NAD(P)H-quinone oxidoreductase subunit U, chloroplastic)
- LOC104451664 (uncharacterized LOC104451664)
- LOC104456450 (hypothetical protein)

Photosynthesis > photophosphorylation > chlororespiration > NADH dehydrogenase-like (NDH) complex > assembly and maintenance (16):
- LOC104419424 (protein CHLORORESPIRATORY REDUCTION 7, chloroplastic)
- LOC104421384 (hypothetical protein)
- LOC104437528 (psbQ-like protein 3, chloroplastic)
- LOC104420288 (psbQ-like protein 3, chloroplastic)
- LOC104453858 (chaperonin 60 subunit beta 4, chloroplastic)
- LOC104442447 (chaperonin 60 subunit alpha 2, chloroplastic)
- LOC104433221 (probable NAD(P)H dehydrogenase subunit CRR3, chloroplastic)
- LOC104441201 (pentatricopeptide repeat-containing protein At2g35130)
- LOC104450208 (uncharacterized LOC104450208)
- LOC104432900 (ruBisCO large subunit-binding protein subunit alpha)
- LOC104425264 (protein NDH-DEPENDENT CYCLIC ELECTRON FLOW 5)
- LOC104437481 (psbQ-like protein 3, chloroplastic)
- LOC104449058 (dihydrodipicolinate reductase-like protein CRR1, chloroplastic)
- LOC104438450 (protein CHLORORESPIRATORY REDUCTION 6, chloroplastic)
- LOC104433762 (chaperonin 60 subunit beta 2, chloroplastic)
- LOC104452696 (uncharacterized LOC104452696)
